A KEGG organism pathway
Organism: Mycolicibacterium helvum (Prokaryotes > Bacteria > Actinomycetota > Mycolicibacterium)
Genes are placed on KEGG's reference pathway by orthology. The organism may not use every step.

Reactions:
- UDP-glucose <=> UDP-glucuronate. UDP-glucose + H2O + 2 NAD+ <=> UDP-glucuronate + 2 NADH + 2 H+ (R00286, EC 1.1.1.22). Catalysed by UDPglucose 6-dehydrogenase: MHEL_17250.
- Xylitol <=> D-Xylulose. Xylitol + NAD+ <=> D-Xylulose + NADH + H+ (R01896, EC 1.1.1.14). Catalysed by L-iditol 2-dehydrogenase: MHEL_07870, MHEL_18260.
- D-Xylulose <=> D-Xylulose 5-phosphate. ATP + D-Xylulose <=> ADP + D-Xylulose 5-phosphate (R01639, EC 2.7.1.17). Catalysed by xylulokinase: MHEL_03050, xylB (MHEL_04900), MHEL_47120, MHEL_48200.
- D-Glucose 1-phosphate => UDP-glucose. UTP + D-Glucose 1-phosphate <=> Diphosphate + UDP-glucose (R00289, EC 2.7.7.9). Catalysed by UTP--glucose-1-phosphate uridylyltransferase: MHEL_01970, galU (MHEL_32560).
- 2,5-Dioxopentanoate => 2-Oxoglutarate. 2,5-Dioxopentanoate + NAD+ + H2O <=> 2-Oxoglutarate + NADH + H+ (R11768, EC 1.2.1.-). Catalysed by alpha-ketoglutaric semialdehyde dehydrogenase: MHEL_18250, MHEL_36610.
- 2-Dehydro-3-deoxy-D-gluconate <=> (4S)-4,6-Dihydroxy-2,5-dioxohexanoate. 2-Dehydro-3-deoxy-D-gluconate + NAD+ <=> (4S)-4,6-Dihydroxy-2,5-dioxohexanoate + NADH + H+ (R01542, EC 1.1.1.127). Catalysed by 2-dehydro-3-deoxy-D-gluconate 5-dehydrogenase: kduD (MHEL_03070).
- D-Ribulose 5-phosphate <=> D-Xylulose 5-phosphate (R01529, EC 5.1.3.1). Catalysed by ribulose-phosphate 3-epimerase: rpe (MHEL_48040).
- D-Ribulose 1-phosphate <=> Glycerone phosphate + Glycolaldehyde (R12696, EC 4.1.2.17). Catalysed by L-fuculose-phosphate aldolase: MHEL_24500.

The pathway described above: Pentose and glucuronate interconversions - Mycolicibacterium helvum
KEGG pathway mhev00040
Class: Metabolism > Carbohydrate metabolism
